# Secondary metabolism > terpenoids > carotenoid biosynthesis > xanthophylls > violaxanthin de-epoxidase (VDE)

Organism: Medicago truncatula
Source: MapMan bin assignment (PLAZA 5.0)

Genes assigned to this bin (1):
- Medtr7g116630

Identifier: 9.1.6.2.2
Parent bin: Secondary metabolism > terpenoids > carotenoid biosynthesis > xanthophylls
